Phenylacetate degradation in Corynebacterium hindlerae

Class: Aromatic compound metabolism. Proteins placed by automatic annotation (unreviewed entries).

Member: phenylacetate--CoA ligase (EC 6.2.1.30). Genes: HW450_07315 (A0A7G5FC49)
  2-phenylacetate + ATP + CoA = phenylacetyl-CoA + AMP + diphosphate [RHEA:20956]
